L-methionine biosynthesis via de novo pathway in Sphingobacterium wenxiniae

Class: Amino-acid biosynthesis. Proteins placed by automatic annotation (unreviewed entries).

Sub-pathway: L-homocysteine from O-succinyl-L-homoserine
Step 1 of 1. Genes: metZ (SAMN05660206_103219, A0A1I6R979)
  O-succinyl-L-homoserine + hydrogen sulfide = L-homocysteine + succinate [RHEA:27826]

Sub-pathway: L-homoserine from L-aspartate
Step 1 of 3: aspartate kinase (EC 2.7.2.4). Genes: SAMN05660206_102248 (A0A1I6QBF2), SAMN05660206_102456 (A0A1I6QPJ0)
  L-aspartate + ATP = 4-phospho-L-aspartate + ADP [RHEA:23776]
Step 1 of 3: aspartate kinase (EC 2.7.2.4); homoserine dehydrogenase (EC 1.1.1.3). Genes: SAMN05660206_10683 (A0A1I6TE16)
  L-aspartate + ATP = 4-phospho-L-aspartate + ADP [RHEA:23776]
  L-homoserine + NAD(+) = L-aspartate 4-semialdehyde + NADH + H(+) [RHEA:15757]
  L-homoserine + NADP(+) = L-aspartate 4-semialdehyde + NADPH + H(+) [RHEA:15761]
Step 2 of 3: aspartate-semialdehyde dehydrogenase (EC 1.2.1.11). Genes: asd (SAMN05660206_10461, A0A1I6S116)
  L-aspartate 4-semialdehyde + phosphate + NADP(+) = 4-phospho-L-aspartate + NADPH + H(+) [RHEA:24284]
Step 3 of 3: homoserine dehydrogenase (EC 1.1.1.3). Genes: SAMN05660206_101357 (A0A1I6PA21)
  L-homoserine + NADP(+) = L-aspartate 4-semialdehyde + NADPH + H(+) [RHEA:15761]

Sub-pathway: L-methionine from L-homocysteine (MetE route)
Step 1 of 1: 5-methyltetrahydropteroyltriglutamate--homocysteine S-methyltransferase (EC 2.1.1.14). Genes: metE (SAMN05660206_10419, A0A1I6RY52)
  5-methyltetrahydropteroyltri-L-glutamate + L-homocysteine = tetrahydropteroyltri-L-glutamate + L-methionine [RHEA:21196]

Sub-pathway: O-acetyl-L-homoserine from L-homoserine
Step 1 of 1: homoserine O-acetyltransferase (EC 2.3.1.31). Genes: metAA (SAMN05660206_101101, A0A1I6NU88)
  L-homoserine + acetyl-CoA = O-acetyl-L-homoserine + CoA [RHEA:13701]
